1,3-β-D-glucan biosynthesis

Organism: Daucus carota subsp. Sativus
Source: CarrotCyc enzyme list, placed on PMN pathways by enzyme name (computationally predicted pathway/genome database)

Reaction steps:
1. UDP-α-D-glucose + a 1,3-β-D-glucan => a 1,3-β-D-glucan + UDP (EC 2.4.1.34; 13-BETA-GLUCAN-SYNTHASE-RXN)
   enzyme: callose synthase, encoded by DCAR_016417, DCAR_016420, DCAR_016901, DCAR_013009, DCAR_009803, DCAR_015711, DCAR_002024, DCAR_010255, DCAR_015120, DCAR_009804, DCAR_013785, DCAR_009808, DCAR_001997, DCAR_001996, DCAR_014339, DCAR_032027, DCAR_024377, DCAR_024386, DCAR_016419, DCAR_026569, DCAR_028068, DCAR_016418, DCAR_029596

Genes (23): DCAR_016417, DCAR_016420, DCAR_016901, DCAR_013009, DCAR_009803, DCAR_015711, DCAR_002024, DCAR_010255, DCAR_015120, DCAR_009804, DCAR_013785, DCAR_009808, DCAR_001997, DCAR_001996, DCAR_014339, DCAR_032027, DCAR_024377, DCAR_024386, DCAR_016419, DCAR_026569, DCAR_028068, DCAR_016418, DCAR_029596

Identifier: PWY-6773
Synonyms: callose biosynthesis
Pathway class: Polysaccharide Biosynthesis
Evidence in the reference record: computational

Summary (from the reference record of this pathway):
Cell walls of higher plants contain callose, which is a linear homopolysaccharide made up a 1,3-β-D-glucan with β-1,6 branches. Callose plays an important role in many processes associated with plant development and in response to environmental stimuli in the form of abiotic and biotic stresses. Callose is also a transitory component of cell plate involved in the formation of new walls during cell division. It is a structural component of plasmodesmatal canals, and is also found in developing cell walls of fibre cells and cotton seed hairs [PMID 19410266]. The source for the sugar units for callose biosynthesis is UDP-D-glucose, and the main enzyme in callose biosynthesis is callose synthase. The molecular mechanism underlying callose biosynthesis is still poorly understood. Molecular studies have revealed a set of genes in Arabidopsis genome that catalyze and degrade callose [PMID 19286936]. 12 glucan synthase like (GSL) genes appear to be involved in male gametogenesis in Arabidopsis [PMID 18315544]. Two genes, GSL1 and GSL5, are also known to play a role in pollen development and fertility [PMID 16021399]. Callose is degraded by β-1,3-glucanases [PMID 11785931]. See [PMID 19816126] for a review.
